Organism: Helianthus annuus
Source: MapMan bin assignment (PLAZA 5.0)

Genes assigned to this bin (2):
- HanXRQChr17g0570791
- HanXRQChr12g0380761

MapMan bin: Nucleotide metabolism > purines > extracellular ATP > apyrase (APY)
Identifier: 6.1.6.2
Parent bin: Nucleotide metabolism > purines > extracellular ATP
